mRNA surveillance pathway - Cryptococcus bacillisporus
KEGG pathway cbas03015
Organism: Cryptococcus bacillisporus (Eukaryotes > Fungi > Basidiomycetes > Tremellomycetes)
The steps and any description are KEGG's general ones. This genome's genes are matched to them by orthology.
Class: Genetic Information Processing > Translation

Interactions and regulation (reference wiring, genes placed by orthology):
* Key: -> activation, -| inhibition, => induced expression, =| repressed expression, --- binding, -+- dissociation, ..> indirect effect, -/- lost interaction, ... state change.
* I312_103016 --- I312_100582; I312_101977
* I312_104594 --- I312_102561
* the complex of I312_104197 + I312_105827 + I312_100448 + I312_103753 + I312_101705/I312_102964 --- the complex of I312_101809 + I312_102365 + I312_100319 + I312_102863/I312_102896 + I312_100489
* I312_103173 --- I312_102318
* I312_103865 --- the complex of I312_106172 + I312_102807
* I312_106426 --- I312_106270
* I312_102247 --- the complex of I312_101977 + I312_103823 + I312_105003
* the complex of I312_101977 + I312_103823 + I312_105003 --- I312_103826
* I312_103826 --- I312_106270
* I312_104531 group (I312_104531, I312_106070, I312_103989, I312_105832) --- I312_102711
* I312_102711 --- I312_101977
* I312_101528 --- I312_102479

Genes:
* I312_101810 (91981858): mRNA (guanine-N7-)-methyltransferase [K00565; EC 2.1.1.56]
* I312_102247 (91982295): peptide chain release factor subunit 1 [K03265]
* I312_103826 (91983871): peptide chain release factor subunit 3 [K03267]
* I312_106070 (91986114): serine/threonine-protein phosphatase 2A regulatory subunit A [K03456]
* I312_103989 (91984034): serine/threonine-protein phosphatase 2A regulatory subunit B [K04354]
* I312_104531 (91984576): serine/threonine-protein phosphatase 2A catalytic subunit [K04382; EC 3.1.3.16]
* I312_103865 (91983910): symplekin [K06100]
* I312_102863 (91982909): serine/threonine-protein phosphatase PP1 catalytic subunit [K06269; EC 3.1.3.16]
* I312_102896 (91982942): serine/threonine-protein phosphatase PP1 catalytic subunit [K06269; EC 3.1.3.16]
* I312_102479 (91982526): protein pelota [K06965]
* I312_102711 (91982758): protein SMG6 [K11124; EC 3.1.-.-]
* I312_105832 (91985877): serine/threonine-protein phosphatase 2A regulatory subunit B' [K11584]
* I312_100975 (91981023): ATP-dependent RNA helicase UAP56/SUB2 [K12812; EC 5.6.2.7]
* I312_102199 (91982247): RNA-binding protein 8A [K12876]
* I312_100544 (91980592): protein mago nashi [K12877]
* I312_105024 (91985069): THO complex subunit 4 [K12881]
* I312_105083 (91985128): THO complex subunit 4 [K12881]
* I312_103016 (91983062): nuclear cap-binding protein subunit 1 [K12882]
* I312_100582 (91980630): nuclear cap-binding protein subunit 2 [K12883]
* I312_101726 (91981774): ATP-dependent RNA helicase [K13025; EC 5.6.2.7]
* I312_106270 (91986313): polyadenylate-binding protein [K13126]
* I312_103052 (91983098): serine/arginine repetitive matrix protein 1 [K13171]
* I312_103173 (91983218): nuclear RNA export factor [K14284]
* I312_102318 (91982366): NTF2-related export protein 1/2 [K14285]
* I312_101150 (91981198): partner of Y14 and mago [K14294]
* I312_100114 (91980162): histone deacetylase complex subunit SAP18 [K14324]
* I312_102291 (91982339): RNA-binding protein with serine-rich domain 1 [K14325]
* I312_101977 (91982025): regulator of nonsense transcripts 1 [K14326; EC 5.6.2.5, 5.6.2.3]
* I312_103823 (91983868): regulator of nonsense transcripts 2 [K14327]
* I312_105003 (91985048): regulator of nonsense transcripts 3 [K14328]
* I312_101171 (91981219): poly(A) polymerase [K14376; EC 2.7.7.19]
* I312_101512 (91981560): polyadenylate-binding protein 2 [K14396]
* I312_104796 (91984841): cleavage and polyadenylation specificity factor subunit 5 [K14397]
* I312_104594 (91984639): polyribonucleotide 5'-hydroxyl-kinase [K14399; EC 2.7.1.78]
* I312_102561 (91982608): pre-mRNA cleavage complex 2 protein Pcf11 [K14400]
* I312_103753 (91983798): cleavage and polyadenylation specificity factor subunit 1 [K14401]
* I312_100448 (91980496): cleavage and polyadenylation specificity factor subunit 2 [K14402]
* I312_105827 (91985872): cleavage and polyadenylation specificity factor subunit 3 [K14403; EC 3.1.27.-]
* I312_101705 (91981753): cleavage and polyadenylation specificity factor subunit 4 [K14404]
* I312_102964 (91983010): cleavage and polyadenylation specificity factor subunit 4 [K14404]
* I312_104197 (91984242): pre-mRNA 3'-end-processing factor FIP1 [K14405]
* I312_106172 (91986215): cleavage stimulation factor subunit 2 [K14407]
* I312_102807 (91982853): cleavage stimulation factor subunit 3 [K14408]
* I312_106426 (91986469): RNA-binding protein Musashi [K14411]
* I312_101528 (91981576): elongation factor 1 alpha-like protein [K14416]
* I312_102365 (91982412): COMPASS component SWD2 [K14962]
* I312_100319 (91980367): protein MPE1 [K15541]
* I312_101809 (91981857): polyadenylation factor subunit 2 [K15542]
* I312_100489 (91980537): RNA polymerase II subunit A C-terminal domain phosphatase SSU72 [K15544; EC 3.1.3.16]
* I312_106348 (91986391): ATP-dependent RNA helicase DDX19/DBP5 [K18655; EC 5.6.2.7]
* I312_103472 (91983517): nucleoporin GLE1 [K18723]
